Vesicle trafficking > post-Golgi trafficking > vesicle tethering > Golgin-mediated tethering > golgin (GRIP)
Allium sativum, MapMan bin assignment (PLAZA 5.0)

Identifier: 22.3.4.10.1
Parent bin: Vesicle trafficking > post-Golgi trafficking > vesicle tethering > Golgin-mediated tethering

Genes assigned to this bin (4):
- Asa2G02560
- Asa8G00222
- Asa3G01536
- Asa2G02561
